Glycolysis / Gluconeogenesis in Sporolactobacillus terrae DSM 11697
Subsystem of EMBL GEMs Sporolactobacillus terrae DSM 11697, a genome-scale metabolic model of Sporolactobacillus terrae DSM 11697. It holds 20 reactions and 26 genes.
The model file names no subsystems; reactions are grouped by the subsystem or pathway that their identifiers have in BiGG, VMH, KEGG or MetaCyc, so a group may be only a fragment of its pathway.

1. Alcohol dehydrogenase (ethanol, NADP), EC 1.1.1.1, 1.1.1.184, 1.1.1.2
   Ethanol + NADP+ ⇌ Acetaldehyde + H+ + NADPH  (cytosol)
   Genes: WP_028976663.1

2. Enolase, EC 4.2.1.11
   D-Glycerate 2-phosphate ⇌ H2O + Phosphoenolpyruvate  (cytosol)
   Genes: WP_028976539.1

3. Pyruvate kinase, EC 2.7.1.40
   ADP + H+ + Phosphoenolpyruvate → ATP + Pyruvate  (cytosol)
   Genes: WP_028976801.1

4. L-lactate dehydrogenase, EC 1.1.1.27
   L-Lactate + NAD+ ⇌ H+ + NADH + Pyruvate  (cytosol)
   Genes: WP_028975883.1 or WP_028976625.1

5. Pyruvate dehydrogenase, EC 2.3.1.12
   CoA + NAD+ + Pyruvate → Acetyl-CoA + CO2 + NADH  (cytosol)
   Genes: (WP_028977843.1 and WP_028977844.1 and WP_028977845.1) or (WP_028977842.1 and WP_028977843.1 and WP_028977844.1 and WP_028977845.1)

6. Pyruvate-ferredoxin oxidoreductase, EC 1.2.7.1, 1.2.7.11
   CoA + Pyruvate + 2 Oxidized ferredoxin → Acetyl-CoA + CO2 + H+ + 2 Reduced ferredoxin  (cytosol)

7. Glycine-cleavage complex, EC 1.8.1.4
   NAD+ + Dihydrolipolprotein → H+ + NADH + Lipoylprotein  (cytosol)
   Genes: WP_028977845.1

8. Phosphoglycerate mutase, EC 5.4.2.12
   D-Glycerate 2-phosphate ⇌ 3-Phospho-D-glycerate  (cytosol)
   Genes: WP_028975600.1 or WP_028975603.1 or WP_028976058.1 or WP_028976098.1 or WP_028977383.1

9. Triose-phosphate isomerase, EC 5.3.1.1
   Dihydroxyacetone phosphate ⇌ Glyceraldehyde 3-phosphate  (cytosol)
   Genes: WP_028976538.1

10. Glyceraldehyde-3-phosphate dehydrogenase, EC 1.2.1.59
   Glyceraldehyde 3-phosphate + NAD+ + Phosphate ⇌ 3-Phospho-D-glyceroyl phosphate + H+ + NADH  (cytosol)
   Genes: WP_028976536.1

11. Fructose-bisphosphatase, EC 3.1.3.11
   D-Fructose 1,6-bisphosphate + H2O → D-Fructose 6-phosphate + Phosphate  (cytosol)
   Genes: WP_028976660.1

12. Phosphofructokinase, EC 2.7.1.11
   ATP + D-Fructose 6-phosphate → ADP + D-Fructose 1,6-bisphosphate + H+  (cytosol)
   Genes: WP_028976800.1

13. Glucose-6-phosphate isomerase, EC 5.3.1.9
   D-Glucose 6-phosphate ⇌ D-Fructose 6-phosphate  (cytosol)
   Genes: WP_028976050.1

14. Glucose-6-phosphate phosphatase, EC 3.1.3.9
   D-Glucose 6-phosphate + H2O → D-Glucose + Phosphate  (cytosol)
   Genes: WP_028977182.1

15. Hexokinase (D-glucose:ATP), EC 2.7.1.2
   ATP + D-Glucose → ADP + D-Glucose 6-phosphate + H+  (cytosol)
   Genes: WP_028977427.1

16. 1,4-alpha-glucan branching enzyme (glycogen -> bglycogen), EC 2.4.1.18
   Glycogen → Branching glycogen  (cytosol)
   Genes: WP_028975625.1

17. Glycogen debranching enzyme (bglycogen -> glycogen), EC 2.4.1.18
   Branching glycogen → Glycogen  (cytosol)

18. Glycogen phosphorylase
   Glycogen + Phosphate → D-Glucose 1-phosphate  (cytosol)
   Genes: WP_028975621.1 or WP_028975625.1

19. Glucose-1-phosphate adenylyltransferase, EC 2.7.7.27
   ATP + D-Glucose 1-phosphate + H+ → ADPglucose + Diphosphate  (cytosol)
   Genes: WP_028975622.1 or WP_028975623.1

20. Glycogen synthase (ADPGlc), EC 2.4.1.21
   ADPglucose → ADP + Glycogen + H+  (cytosol)
   Genes: WP_028975624.1